EMBL GEMs Kitasatospora cheerisanensis KCTC 2395: Nucleotides and nucleic acids
Organism: Kitasatospora cheerisanensis KCTC 2395
4 reactions and 1 gene.
The model file names no subsystems; reactions are grouped by the subsystem or pathway that their identifiers have in BiGG, VMH, KEGG or MetaCyc, so a group may be only a fragment of its pathway.

1. 3  nucleotidase  3  AMP (3NUCLE1), EC 3.1.3.6
   H2O + 3'-AMP => Adenosine + Phosphate  (cytosol)
   Genes: WP_035861454.1

2. 3  nucleotidase  3  UMP (3NUCLE2), EC 3.1.3.6
   H2O + 3'-UMP => Phosphate + Uridine  (cytosol)
   Genes: WP_035861454.1

3. 3  nucleotidase  3  cMP (3NUCLE3), EC 3.1.3.6
   H2O + 3'-cmp => Cytidine + Phosphate  (cytosol)
   Genes: WP_035861454.1

4. 3  nucleotidase  guanosine 3  phosphate (3NUCLE4), EC 3.1.3.6
   H2O + 3'-GMP => Guanosine + Phosphate  (cytosol)
   Genes: WP_035861454.1